# Protein homeostasis > ubiquitin-proteasome system > ubiquitin-fold protein conjugation > RUB/NEDD8 conjugation (neddylation) > RUB conjugation E2 protein (RCE1)

Organism: Beta vulgaris
Source: MapMan bin assignment (PLAZA 5.0)

Genes assigned to this bin (1):
- EL10Ac9g21753

Identifier: 19.2.2.3.3
Parent bin: Protein homeostasis > ubiquitin-proteasome system > ubiquitin-fold protein conjugation > RUB/NEDD8 conjugation (neddylation)
